Secondary metabolism > phenolics > flavonoid biosynthesis > anthocyanidins
Lotus japonicus, MapMan bin assignment (MapMan store resource 543)

Identifier: 9.2.2.10
Parent bin: Secondary metabolism > phenolics > flavonoid biosynthesis
Child terms with annotated genes: Secondary metabolism > phenolics > flavonoid biosynthesis > anthocyanidins > dihydroflavonol 4-reductase (4); Secondary metabolism > phenolics > flavonoid biosynthesis > anthocyanidins > anthocyanidin synthase (1); Secondary metabolism > phenolics > flavonoid biosynthesis > anthocyanidins > anthocyanidin reductase (1); Secondary metabolism > phenolics > flavonoid biosynthesis > anthocyanidins > leucoanthocyanidin reductase (2)

Secondary metabolism > phenolics > flavonoid biosynthesis > anthocyanidins > dihydroflavonol 4-reductase (4):
lotjagi5g1v0013400, lotjagi5g1v0013500, lotjagi5g1v0013700, lotjagi5g1v0013800

Secondary metabolism > phenolics > flavonoid biosynthesis > anthocyanidins > anthocyanidin synthase (1):
lotjagi2g1v0429400

Secondary metabolism > phenolics > flavonoid biosynthesis > anthocyanidins > anthocyanidin reductase (1):
- lotjagi4g1v0045700

Secondary metabolism > phenolics > flavonoid biosynthesis > anthocyanidins > leucoanthocyanidin reductase (2):
- lotjagi2g1v0281700
- lotjagi5g1v0268000
